TCA cycle, glyoxylate bypass in Priestia aryabhattai K13

Genome GCF_002688605.1 (Bacilli); 2 of 2 orthologous groups present.

- AceA, Isocitrate lyase (COG2224; EC 4.1.3.1): CR091_RS03270 (WP_028412422.1, 427 aa)
  D-threo-isocitrate = glyoxylate + succinate
- AceB, Malate synthase (COG2225; EC 2.3.3.9): CR091_RS14380 (WP_098113826.1, 725 aa)
  glyoxylate + acetyl-CoA + H2O = (S)-malate + CoA + H(+)
